Organism: Zostera marina
Source: MapMan bin assignment (PLAZA 5.0)

Genes assigned to this bin (2):
- Zosma05g27330
- Zosma06g07850

MapMan bin: RNA biosynthesis > RNA polymerase II-dependent transcription > transcription termination > R-loop removal > ribonuclease (RNH1)
Identifier: 15.3.6.2.2
Parent bin: RNA biosynthesis > RNA polymerase II-dependent transcription > transcription termination > R-loop removal
